A KEGG organism pathway
Organism: Xanthomonas citri subsp. citri 306 (Prokaryotes > Bacteria > other Gammaproteobacteria > Xanthomonas)
Derived from the reference map by orthology, which does not show that the pathway is active here.

Reactions
* Glucosylceramide => N-Acylsphingosine. Glucosylceramide + H2O <=> D-Glucose + N-Acylsphingosine (R01498, EC 3.2.1.45). Catalysed by glucosylceramidase: J151_01312.
* Lactosylceramide => Glucosylceramide. Lactosylceramide + H2O <=> Glucosylceramide + D-Galactose (R03355, EC 3.2.1.23). Catalysed by beta-galactosidase: J151_00829, J151_01452, J151_04431.
* Gangliotriaosylceramide-II3 sulfate => Lactosylceramide sulfate. Gangliotriaosylceramide-II3 sulfate + H2O <=> Lactosylceramide sulfate + N-Acetyl-D-galactosamine (R12963, EC 3.2.1.52). Catalysed by hexosaminidase: J151_03260.
* Globoside => alpha-D-Galactosyl-(1->4)-beta-D-galactosyl-(1->4)-beta-D-glucosyl-(1<->1)-ceramide. alpha-D-Galactosyl-(1->4)-beta-D-galactosyl-(1->4)-beta-D-glucosyl-(1<->1)-ceramide + N-Acetyl-D-galactosamine <=> Globoside + H2O (R04184, EC 3.2.1.52). Catalysed by hexosaminidase: J151_03260.
* N-Acetyl-D-galactosaminyl-(N-acetylneuraminyl)-D-galactosyl-D-glucosylceramide => GM3. N-Acetyl-D-galactosaminyl-(N-acetylneuraminyl)-D-galactosyl-D-glucosylceramide + H2O <=> GM3 + N-Acetyl-D-galactosamine (R04586, EC 3.2.1.52). Catalysed by hexosaminidase: J151_03260.
* GA2 => Lactosylceramide. GA2 + H2O <=> Lactosylceramide + N-Acetyl-D-galactosamine (R03492, EC 3.2.1.52). Catalysed by hexosaminidase: J151_03260.
* D-Glucosylsphingosine => Sphingosine. D-Glucosylsphingosine + H2O <=> D-Glucose + Sphingosine (R13178, EC 3.2.1.45). Catalysed by glucosylceramidase: J151_01312.

This pathway is Sphingolipid metabolism - Xanthomonas citri subsp. citri 306.
KEGG pathway xct00600
Class: Metabolism > Lipid metabolism
